Endocytosis - Verticillium alfalfae
KEGG pathway val04144
Organism: Verticillium alfalfae (Eukaryotes > Fungi > Ascomycetes > Sordariomycetes)
Projected from a reference pathway through KEGG orthologs, so not all of it need apply to this organism.
Class: Cellular Processes > Transport and catabolism

Interactions and regulation (reference wiring, genes placed by orthology):
VDBG_08633 [VPS45] binds VDBG_08551 [RBSN].
VDBG_02863 [CHMP5] binds VDBG_03269 [VPS4].
VDBG_03269 [VPS4] binds VDBG_09934 [VTA1].
VDBG_08324 [CHMP7] binds VDBG_00559 [CHMP4A_B].
VDBG_00559 [CHMP4A_B] binds VDBG_05656 [PDCD6IP].
VDBG_01917 [CHMP1] binds the complex of VDBG_03269 [VPS4] + VDBG_09934 [VTA1] and VDBG_07830 [CHMP2A].
VDBG_07951 [HGS] binds VDBG_09282 [STAM].

Genes:
VDBG_02142: ADP-ribosylation factor 6 [K07941]
VDBG_00892: phospholipase D2 [K01115; EC 3.1.4.4]
VDBG_01724: phospholipase D1 [K01115; EC 3.1.4.4]
VDBG_08411: phospholipase D p2 [K01115; EC 3.1.4.4]
VDBG_05048: clathrin heavy chain 1 [K04646]
VDBG_01568: AP-2 complex subunit alpha [K11824]
VDBG_09059: AP-2 complex subunit mu [K11826]
VDBG_01031: AP-2 complex subunit sigma [K11827]
VDBG_00338: BAR domain-containing protein [K12562]
VDBG_09300: EH domain binding protein epsin 2 [K12471]
VDBG_09968: epsin-3 [K12471]
VDBG_01496: UBA/TS-N domain-containing protein [K12472]
VDBG_08260: hypothetical protein [K19366]
VDBG_00464: E3 ubiquitin-protein ligase pub1 [K10591; EC 2.3.2.26]
VDBG_02133: actin [K17260]
VDBG_05564: actin-2 [K18584]
VDBG_06021: ARP2/3 actin-organizing complex subunit Sop2 [K05757]
VDBG_04721: ARP2/3 complex 34 kDa subunit [K05758]
VDBG_05701: ARP2/3 complex 21 kDa subunit [K05756]
VDBG_01964: ARP2/3 complex 20 kDa subunit [K05755]
VDBG_01566: Arp2/3 complex subunit [K05754]
VDBG_03874: heat shock protein SSB1 [K03283]
VDBG_05260: hsp70-like protein [K03283]
VDBG_08078: F-actin-capping protein subunit alpha [K10364]
VDBG_04956: F-actin-capping protein subunit beta [K10365]
VDBG_03394: vacuolar protein sorting-associated protein [K18467]
VDBG_04422: vacuolar protein sorting-associated protein 26B-B [K18466]
VDBG_06212: vacuolar protein sorting-associated protein [K18468]
VDBG_01952: sorting nexin-3 [K17918]
VDBG_03272: STAM-binding protein [K11866; EC 3.4.19.12]
VDBG_04211: GTP-binding protein ypt7 [K07897; EC 3.6.5.2]
VDBG_07951: vacuolar protein sorting-associated protein [K12182]
VDBG_09282: class E vacuolar protein-sorting machinery protein HSE1 [K04705]
VDBG_04313: ESCRT-I component [K12183]
VDBG_03865: vacuolar protein sorting-associated protein [K12184]
VDBG_06626: vacuolar-sorting protein SNF8 [K12188]
VDBG_03495: vacuolar protein-sorting-associated protein [K12190]
VDBG_08046: vacuolar protein-sorting-associated protein [K12189]
VDBG_03677: charged multivesicular body protein [K12195]
VDBG_00559: vacuolar-sorting protein snf7 [K12194]
VDBG_05235: vacuolar protein-sorting-associated protein [K12193]
VDBG_07830: DOA4-independent degradation protein [K12191]
VDBG_08324: hypothetical protein [K15053]
VDBG_03269: vacuolar protein sorting-associated protein [K12196]
VDBG_09934: hypothetical protein [K12199]
VDBG_01917: hypothetical protein [K12197]
VDBG_02863: charged multivesicular body protein [K12198]
VDBG_01030: DUF292 domain-containing protein [K19476]
VDBG_05656: pH-response regulator protein palA/rim-20 [K12200]
VDBG_09410: vacuolar protein sorting-associated protein vps5 [K17917]
VDBG_05269: GTP-binding protein RHO1 [K04513]
VDBG_07243: GTP-binding protein ypt5 [K07888]
VDBG_08551: VAC1 protein [K12481]
VDBG_08633: vacuolar protein sorting-associated protein [K12479]
VDBG_03816: hypothetical protein [K17919]
VDBG_03653: GTP-binding protein ypt3 [K07904]
VDBG_04352: kinesin heavy chain [K10396; EC 5.6.1.3]
VDBG_08700: cell division control protein [K04393]
VDBG_07960: stromal membrane-associated protein [K12486]
VDBG_04585: csx2 [K12488]
VDBG_00734: ADP-ribosylation factor GTPase-activating protein GCS1 [K12492]
VDBG_00977: GTPase-activating protein ZNF289 [K12493]
VDBG_08501: transport protein SEC7 [K18442]
VDBG_08230: ARF guanine-nucleotide exchange factor 2 [K18443]
VDBG_04827: ADP-ribosylation factor [K07937]
